Starch and sucrose metabolism - Borrelia lusitaniae
KEGG pathway blus00500
Organism: Borrelia lusitaniae (Prokaryotes > Bacteria > Spirochaetota > Borreliella)
Projected from a reference pathway through KEGG orthologs, so not all of it need apply to this organism.
Class: Metabolism > Carbohydrate metabolism

Reactions
* D-Glucose 1-phosphate => UDP-glucose. UTP + D-Glucose 1-phosphate <=> Diphosphate + UDP-glucose (R00289, EC 2.7.7.9). Catalysed by UTP--glucose-1-phosphate uridylyltransferase: QIA24_01725, QIA24_00720.
* Starch => D-Glucose 1-phosphate. Starch + Orthophosphate <=> Amylose + D-Glucose 1-phosphate (R02111, EC 2.4.1.1). Catalysed by 4-alpha-glucanotransferase: malQ (QIA24_01510).
* D-Glucose 6-phosphate <=> D-Fructose 6-phosphate (R00771, EC 5.3.1.9). Catalysed by glucose-6-phosphate isomerase: QIA24_04385.
* alpha,alpha-Trehalose => alpha,alpha'-Trehalose 6-phosphate. alpha,alpha-Trehalose + Protein N(pi)-phospho-L-histidine <=> alpha,alpha'-Trehalose 6-phosphate + Protein histidine (R02780, EC 2.7.1.201). Catalysed by sugar PTS system EIIA component: crr (QIA24_03485).
* Cellobiose => 6-Phospho-beta-D-glucosyl-(1,4)-D-glucose. Protein N(pi)-phospho-L-histidine + Cellobiose <=> Protein histidine + 6-Phospho-beta-D-glucosyl-(1,4)-D-glucose (R11172, EC 2.7.1.205). Catalysed by cellobiose PTS system EIIA component: QIA24_00025; cellobiose PTS system EIIB component: QIA24_00030; cellobiose PTS system EIIC component: celB (QIA24_00020), celB (QIA24_00160).
* Maltose => Maltose 6'-phosphate. Protein N(pi)-phospho-L-histidine + Maltose <=> Protein histidine + Maltose 6'-phosphate (R04111, EC 2.7.1.208). Catalysed by sugar PTS system EIIA component: crr; maltose/glucose PTS system EIICB component: QIA24_01275, QIA24_03955, QIA24_00270.
* Maltose => D-Glucose + Amylose. Amylose + n D-Glucose <=> n Maltose (R05196, EC 2.4.1.25). Catalysed by 4-alpha-glucanotransferase: malQ.
